# Phenylalanine metabolism - Coprococcus eutactus
KEGG pathway cev00360
Organism: Coprococcus eutactus (Prokaryotes > Bacteria > Clostridia > Coprococcus)
The steps and any description are KEGG's general ones. This genome's genes are matched to them by orthology.
Class: Metabolism > Amino acid metabolism

[Reactions]
  4-Hydroxy-2-oxopentanoate => Acetaldehyde. Acetaldehyde + Pyruvate <=> 4-Hydroxy-2-oxopentanoate (R00750, EC 4.1.3.39). Catalysed by 4-hydroxy 2-oxovalerate aldolase: LK421_04035.
  Phenylacetic acid => Phenylacetyl-CoA. ATP + Phenylacetic acid + CoA <=> AMP + Diphosphate + Phenylacetyl-CoA (R02539, EC 6.2.1.30). Catalysed by phenylacetate-CoA ligase: LK421_07330, LK421_10765.
  (3S)-3-Hydroxyadipyl-CoA => 3-Oxoadipyl-CoA. (3S)-3-Hydroxyadipyl-CoA + NAD+ <=> 3-Oxoadipyl-CoA + NADH + H+ (R06941, EC 1.1.1.157). Catalysed by 3-hydroxybutyryl-CoA dehydrogenase: LK421_13470.
  Phenylacetyl-CoA => Phenylacetic acid. Phenylacetyl-CoA + H2O <=> Phenylacetic acid + CoA (R09840, EC 3.1.2.-). Catalysed by acyl-CoA thioesterase: LK421_03100.
  Phenylpyruvate <=> L-Phenylalanine. L-Phenylalanine + 2-Oxoglutarate <=> Phenylpyruvate + L-Glutamate (R00694, EC 2.6.1.1, 2.6.1.9). Catalysed by histidinol-phosphate aminotransferase: hisC (LK421_01290); aspartate aminotransferase: LK421_06390.
